Acetyl-CoA biosynthesis in Paenibacillus sabinae T27

Class: Metabolic intermediate biosynthesis. Proteins placed by automatic annotation (unreviewed entries).

Sub-pathway: acetyl-CoA from acetate
Step 1 of 2: acetate kinase (EC 2.7.2.1). Genes: ackA (PSAB_15655, X5A0W5)
  acetate + ATP = acetyl phosphate + ADP [RHEA:11352]
